Transport, Inner Membrane in Aneurinibacillus thermoaerophilus L 420 91
Subsystem of EMBL GEMs Aneurinibacillus thermoaerophilus L 420 91, a genome-scale metabolic model of Aneurinibacillus thermoaerophilus L 420 91. It holds 90 reactions and 34 genes.
The model file names no subsystems; reactions are grouped by the subsystem or pathway that their identifiers have in BiGG, VMH, KEGG or MetaCyc, so a group may be only a fragment of its pathway.

1. 1,2 diacylglycerol transport via flipping (periplasm to cytoplasm, n-C16:1)
   1,2-Diacyl-sn-glycerol (dihexadec-9-enoyl, n-C16:1) [periplasm] → 1,2-Diacyl-sn-glycerol (dihexadec-9-enoyl, n-C16:1) [cytosol]

2. (R)-Propane-1,2-diol facilitated transport (periplasm)
   (R)-Propane-1,2-diol [periplasm] ⇌ (R)-Propane-1,2-diol [cytosol]

3. 2-Acyl-sn-glycero-3-phosphoglycerol (n-C12:0) transporter via facilitated diffusion (periplasm)
   2-Acyl-sn-glycero-3-phosphoglycerol (n-C12:0) [periplasm] → 2-Acyl-sn-glycero-3-phosphoglycerol (n-C12:0) [cytosol]

4. 2-Acyl-sn-glycero-3-phosphoglycerol (n-C14:0) transporter via facilitated diffusion (periplasm)
   2-Acyl-sn-glycero-3-phosphoglycerol (n-C14:0) [periplasm] → 2-Acyl-sn-glycero-3-phosphoglycerol (n-C14:0) [cytosol]

5. 2-Acyl-sn-glycero-3-phosphoglycerol (n-C16:0) transporter via facilitated diffusion (periplasm)
   2-Acyl-sn-glycero-3-phosphoglycerol (n-C16:0) [periplasm] → 2-Acyl-sn-glycero-3-phosphoglycerol (n-C16:0) [cytosol]

6. 2-Acyl-sn-glycero-3-phosphoglycerol (n-C16:1) transporter via facilitated diffusion (periplasm)
   2-Acyl-sn-glycero-3-phosphoglycerol (n-C16:1) [periplasm] → 2-Acyl-sn-glycero-3-phosphoglycerol (n-C16:1) [cytosol]

7. 2-Acyl-sn-glycero-3-phosphoglycerol (n-C18:1) transporter via facilitated diffusion (periplasm)
   2-Acyl-sn-glycero-3-phosphoglycerol (n-C18:1) [periplasm] → 2-Acyl-sn-glycero-3-phosphoglycerol (n-C18:1) [cytosol]

8. H+/Isovalerate symport (periplasm)
   H+ [periplasm] + 3-Methylbutanoic acid [periplasm] → H+ [cytosol] + 3-Methylbutanoic acid [cytosol]

9. 4-hydroxybenzoaldehyde transport in via proton symport  (periplasm)
   H+ [periplasm] + 4-Hydroxybenzaldehyde [periplasm] → H+ [cytosol] + 4-Hydroxybenzaldehyde [cytosol]

10. 4 hydroxyphenylacetate transport in via proton symport periplasm
   H+ [periplasm] + 4-Hydroxyphenylacetate [periplasm] → H+ [cytosol] + 4-Hydroxyphenylacetate [cytosol]
   Genes: K3F53_RS13120 [WP_057898142_1] or K3F53_RS09070 [WP_057898879_1]

11. Acetoacetate transport via proton symport  (periplasm)
   Acetoacetate [periplasm] + H+ [periplasm] ⇌ Acetoacetate [cytosol] + H+ [cytosol]
   Genes: K3F53_RS13165 [WP_057898133_1]

12. Adenine transport via proton symport (reversible) (periplasm)
   Adenine [periplasm] + H+ [periplasm] ⇌ Adenine [cytosol] + H+ [cytosol]
   Genes: K3F53_RS02520 [WP_057899959_1]

13. L-arabinose transport via proton symport (periplasm)
   L-Arabinose [periplasm] + H+ [periplasm] ⇌ L-Arabinose [cytosol] + H+ [cytosol]
   Genes: K3F53_RS18430 [WP_057897265_1]

14. L-arginine transport via ABC system (periplasm), EC 3.6.3.21
   ATP [cytosol] + H2O [cytosol] + L-Arginine [periplasm] → ADP [cytosol] + L-Arginine [cytosol] + H+ [cytosol] + Phosphate [cytosol]
   Genes: K3F53_RS13855 [WP_057898018_1] and K3F53_RS15825 [WP_091260838_1]

15. Aspartate transport via proton symport (2 H) (periplasm)
   L-Aspartate [periplasm] + 2 H+ [periplasm] → L-Aspartate [cytosol] + 2 H+ [cytosol]
   Genes: K3F53_RS13560 [WP_057900250_1]

16. L-aspartate transport in via proton symport (periplasm)
   L-Aspartate [periplasm] + H+ [periplasm] → L-Aspartate [cytosol] + H+ [cytosol]
   Genes: K3F53_RS09695 [WP_057898784_1]

17. Butanol transport via proton symport (periplasm)
   H+ [periplasm] + Butanol [periplasm] ⇌ H+ [cytosol] + Butanol [cytosol]

18. Butyrate transport via proton symport, reversible (periplasm)
   Butyrate (n-C4:0) [periplasm] + H+ [periplasm] ⇌ Butyrate (n-C4:0) [cytosol] + H+ [cytosol]
   Genes: K3F53_RS13165 [WP_057898133_1]

19. Benzaldehyde transport in via proton symport (periplasm)
   H+ [periplasm] + Benzaldehyde [periplasm] → H+ [cytosol] + Benzaldehyde [cytosol]

20. Benzoate transport in via proton symport (periplasm)
   H+ [periplasm] + Benzoate [periplasm] → H+ [cytosol] + Benzoate [cytosol]
   Genes: WP_082705920.1

21. CO2 transporter via diffusion (periplasm)
   CO2 [periplasm] ⇌ CO2 [cytosol]
   Genes: none (spontaneous)

22. L-cysteine export via facilitated transport
   L-Cysteine [cytosol] → L-Cysteine [periplasm]
   Genes: K3F53_RS14940 [WP_057900235_1]

23. D-lactate transport via proton symport (periplasm)
   H+ [periplasm] + D-Lactate [periplasm] ⇌ H+ [cytosol] + D-Lactate [cytosol]
   Genes: lldP [WP_057897658_1]

24. Ethanol reversible transport via diffusion (periplasm)
   Ethanol [periplasm] ⇌ Ethanol [cytosol]
   Genes: none (spontaneous)

25. Enterochelin transport (secretion)
   Enterochelin [cytosol] + H+ [periplasm] → H+ [cytosol] + Enterochelin [periplasm]
   Genes: K3F53_RS07735 [WP_057899105_1]

26. Fumarate transport via proton symport (2 H) (periplasm)
   Fumarate [periplasm] + 2 H+ [periplasm] → Fumarate [cytosol] + 2 H+ [cytosol]
   Genes: K3F53_RS13560 [WP_057900250_1]

27. Sn-glycerol-3-phosphoethanolamine transport via ABC system (periplasm)
   ATP [cytosol] + H2O [cytosol] + Sn-Glycero-3-phosphoethanolamine [periplasm] → ADP [cytosol] + Sn-Glycero-3-phosphoethanolamine [cytosol] + H+ [cytosol] + Phosphate [cytosol]

28. Sn-glycerol-3-phosphoglycerol transport via ABC system (periplasm)
   ATP [cytosol] + H2O [cytosol] + Glycerophosphoglycerol [periplasm] → ADP [cytosol] + Glycerophosphoglycerol [cytosol] + H+ [cytosol] + Phosphate [cytosol]

29. L-glutamate transport via proton symport, reversible (periplasm)
   L-Glutamate [periplasm] + H+ [periplasm] ⇌ L-Glutamate [cytosol] + H+ [cytosol]
   Genes: K3F53_RS09695 [WP_057898784_1]

30. Na+/glutamate symport (periplasm)
   L-Glutamate [periplasm] + Sodium [periplasm] → L-Glutamate [cytosol] + Sodium [cytosol]
   Genes: K3F53_RS05630 [WP_057899464_1]

31. Glycerol-3-phosphate : phosphate antiporter (periplasm)
   Phosphate [cytosol] + Glycerol 3-phosphate [periplasm] → Glycerol 3-phosphate [cytosol] + Phosphate [periplasm]

32. Glycolate transport via proton symport, reversible (periplasm)
   Glycolate [periplasm] + H+ [periplasm] ⇌ Glycolate [cytosol] + H+ [cytosol]
   Genes: lldP [WP_057897658_1]

33. Glycerol transport via channel (periplasm)
   Glycerol [cytosol] ⇌ Glycerol [periplasm]
   Genes: none (spontaneous)

34. H2O transport via diffusion (periplasm)
   H2O [periplasm] ⇌ H2O [cytosol]
   Genes: none (spontaneous)

35. Hydrogen transport diffusion (periplasm)
   H2 [periplasm] ⇌ H2 [cytosol]
   Genes: none (spontaneous)

36. Hexanoate transport via proton symport, reversible (periplasm)
   H+ [periplasm] + Hexanoate (n-C6:0) [periplasm] ⇌ H+ [cytosol] + Hexanoate (n-C6:0) [cytosol]
   Genes: K3F53_RS13165 [WP_057898133_1]

37. L-isoleucine transport via ABC system (periplasm)
   ATP [cytosol] + H2O [cytosol] + L-Isoleucine [periplasm] → ADP [cytosol] + H+ [cytosol] + L-Isoleucine [cytosol] + Phosphate [cytosol]
   Genes: WP_057899585.1 and WP_057899586.1 and WP_057899588.1 and K3F53_RS02625 [WP_057899942_1] and WP_091259835.1

38. L-leucine transport via ABC system (periplasm)
   ATP [cytosol] + H2O [cytosol] + L-Leucine [periplasm] → ADP [cytosol] + H+ [cytosol] + L-Leucine [cytosol] + Phosphate [cytosol]
   Genes: WP_057899585.1 and WP_057899586.1 and WP_057899588.1 and K3F53_RS02625 [WP_057899942_1] and WP_091259835.1

39. L-lactate reversible transport via proton symport (periplasm)
   H+ [periplasm] + L-Lactate [periplasm] ⇌ H+ [cytosol] + L-Lactate [cytosol]
   Genes: lldP [WP_057897658_1]

40. D-Malate transport via proton symport (2 H) (periplasm)
   2 H+ [periplasm] + D-Malate [periplasm] → 2 H+ [cytosol] + D-Malate [cytosol]
   Genes: K3F53_RS13560 [WP_057900250_1]

41. Malate transport via proton symport (2 H) (periplasm)
   2 H+ [periplasm] + L-Malate [periplasm] → 2 H+ [cytosol] + L-Malate [cytosol]
   Genes: K3F53_RS13560 [WP_057900250_1]

42. Methanol reversible transport via diffusion (periplasm)
   Methanol [periplasm] ⇌ Methanol [cytosol]
   Genes: none (spontaneous)

43. Nitrogen exchange, diffusion (periplasm)
   Nitrogen [periplasm] ⇌ Nitrogen [cytosol]

44. Nickel transport out via antiport (periplasm)
   Nickel [cytosol] + H+ [periplasm] + Potassium [periplasm] → H+ [cytosol] + Potassium [cytosol] + Nickel [periplasm]

45. Nitrate transport in via proton symport (periplasm)
   H+ [periplasm] + Nitrate [periplasm] → H+ [cytosol] + Nitrate [cytosol]

46. Oxaloacetate transport via proton symport 2 H  periplasm
   2 H+ [periplasm] + Oxaloacetate [periplasm] → 2 H+ [cytosol] + Oxaloacetate [cytosol]
   Genes: K3F53_RS13560 [WP_057900250_1]

47. Orotate transport via proton symport (2 H) (periplasm)
   2 H+ [periplasm] + Orotate [periplasm] → 2 H+ [cytosol] + Orotate [cytosol]
   Genes: K3F53_RS13560 [WP_057900250_1]

48. Oxalate:Formate antiporter (periplasm)
   Formate [cytosol] + Oxalate [periplasm] ⇌ Oxalate [cytosol] + Formate [periplasm]

49. Phosphatidate transport via ABC system (n-C12:0, periplasm)
   ATP [cytosol] + H2O [cytosol] + 1,2-didodecanoyl-sn-glycerol 3-phosphate [cytosol] → ADP [cytosol] + H+ [cytosol] + Phosphate [cytosol] + 1,2-didodecanoyl-sn-glycerol 3-phosphate [periplasm]
   Genes: WP_091260480.1 or WP_091260540.1

50. Phosphatidate transport via ABC system (n-C14:0, periplasm)
   ATP [cytosol] + H2O [cytosol] + 1,2-ditetradecanoyl-sn-glycerol 3-phosphate [cytosol] → ADP [cytosol] + H+ [cytosol] + Phosphate [cytosol] + 1,2-ditetradecanoyl-sn-glycerol 3-phosphate [periplasm]
   Genes: WP_091260480.1 or WP_091260540.1

51. Phosphatidate transport via ABC system (n-C14:1, periplasm)
   ATP [cytosol] + H2O [cytosol] + 1,2-ditetradec-7-enoyl-sn-glycerol 3-phosphate [cytosol] → ADP [cytosol] + H+ [cytosol] + Phosphate [cytosol] + 1,2-ditetradec-7-enoyl-sn-glycerol 3-phosphate [periplasm]
   Genes: WP_091260480.1 or WP_091260540.1

52. Phosphatidate transport via ABC system (n-C16:0, periplasm)
   ATP [cytosol] + H2O [cytosol] + 1,2-dihexadecanoyl-sn-glycerol 3-phosphate [cytosol] → ADP [cytosol] + H+ [cytosol] + Phosphate [cytosol] + 1,2-dihexadecanoyl-sn-glycerol 3-phosphate [periplasm]
   Genes: WP_091260480.1 or WP_091260540.1

53. Phosphatidate transport via ABC system (n-C16:1, periplasm)
   ATP [cytosol] + H2O [cytosol] + 1,2-dihexadec-9-enoyl-sn-glycerol 3-phosphate [cytosol] → ADP [cytosol] + H+ [cytosol] + Phosphate [cytosol] + 1,2-dihexadec-9-enoyl-sn-glycerol 3-phosphate [periplasm]
   Genes: WP_091260480.1 or WP_091260540.1

54. Phosphatidate transport via ABC system (n-C18:0, periplasm)
   ATP [cytosol] + H2O [cytosol] + 1,2-dioctadecanoyl-sn-glycerol 3-phosphate [cytosol] → ADP [cytosol] + H+ [cytosol] + Phosphate [cytosol] + 1,2-dioctadecanoyl-sn-glycerol 3-phosphate [periplasm]
   Genes: WP_091260480.1 or WP_091260540.1

55. Phosphatidate transport via ABC system (n-C18:1, periplasm)
   ATP [cytosol] + H2O [cytosol] + 1,2-dioctadec-11-enoyl-sn-glycerol 3-phosphate [cytosol] → ADP [cytosol] + H+ [cytosol] + Phosphate [cytosol] + 1,2-dioctadec-11-enoyl-sn-glycerol 3-phosphate [periplasm]
   Genes: WP_091260480.1 or WP_091260540.1

56. Phosphatidylethanolamine transport via ABC system (n-C12:0, periplasm)
   ATP [cytosol] + H2O [cytosol] + Phosphatidylethanolamine (didodecanoyl, n-C12:0) [cytosol] → ADP [cytosol] + H+ [cytosol] + Phosphate [cytosol] + Phosphatidylethanolamine (didodecanoyl, n-C12:0) [periplasm]
   Genes: WP_091260480.1 or WP_091260540.1

57. Phosphatidylethanolamine transport via ABC system (n-C14:0, periplasm)
   ATP [cytosol] + H2O [cytosol] + Phosphatidylethanolamine (ditetradecanoyl, n-C14:0) [cytosol] → ADP [cytosol] + H+ [cytosol] + Phosphate [cytosol] + Phosphatidylethanolamine (ditetradecanoyl, n-C14:0) [periplasm]
   Genes: WP_091260480.1 or WP_091260540.1

58. Phosphatidylethanolamine transport via ABC system (n-C14:1, periplasm)
   ATP [cytosol] + H2O [cytosol] + Phosphatidylethanolamine (ditetradec-7-enoyl, n-C14:1) [cytosol] → ADP [cytosol] + H+ [cytosol] + Phosphate [cytosol] + Phosphatidylethanolamine (ditetradec-7-enoyl, n-C14:1) [periplasm]
   Genes: WP_091260480.1 or WP_091260540.1

59. Phosphatidylethanolamine transport via ABC system (n-C16:0, periplasm)
   ATP [cytosol] + H2O [cytosol] + Phosphatidylethanolamine (dihexadecanoyl, n-C16:0) [cytosol] → ADP [cytosol] + H+ [cytosol] + Phosphate [cytosol] + Phosphatidylethanolamine (dihexadecanoyl, n-C16:0) [periplasm]
   Genes: WP_091260480.1 or WP_091260540.1

60. Phosphatidylethanolamine transport via ABC system (n-C16:1, periplasm)
   ATP [cytosol] + H2O [cytosol] + Phosphatidylethanolamine (dihexadec-9enoyl, n-C16:1) [cytosol] → ADP [cytosol] + H+ [cytosol] + Phosphate [cytosol] + Phosphatidylethanolamine (dihexadec-9enoyl, n-C16:1) [periplasm]
   Genes: WP_091260480.1 or WP_091260540.1

61. Phosphatidylethanolamine transport via ABC system (n-C18:0, periplasm)
   ATP [cytosol] + H2O [cytosol] + Phosphatidylethanolamine (dioctadecanoyl, n-C18:0) [cytosol] → ADP [cytosol] + H+ [cytosol] + Phosphate [cytosol] + Phosphatidylethanolamine (dioctadecanoyl, n-C18:0) [periplasm]
   Genes: WP_091260480.1 or WP_091260540.1

62. Phosphatidylethanolamine transport via ABC system (n-C18:1, periplasm)
   ATP [cytosol] + H2O [cytosol] + Phosphatidylethanolamine (dioctadec-11-enoyl, n-C18:1) [cytosol] → ADP [cytosol] + H+ [cytosol] + Phosphate [cytosol] + Phosphatidylethanolamine (dioctadec-11-enoyl, n-C18:1) [periplasm]
   Genes: WP_091260480.1 or WP_091260540.1

63. Phosphatidylglycerol transport via ABC system (n-C12:0, periplasm)
   ATP [cytosol] + H2O [cytosol] + Phosphatidylglycerol (didodecanoyl, n-C12:0) [cytosol] → ADP [cytosol] + H+ [cytosol] + Phosphate [cytosol] + Phosphatidylglycerol (didodecanoyl, n-C12:0) [periplasm]
   Genes: WP_091260480.1 or WP_091260540.1

64. Phosphatidylglycerol transport via ABC system (n-C14:0, periplasm)
   ATP [cytosol] + H2O [cytosol] + Phosphatidylglycerol (ditetradecanoyl, n-C14:0) [cytosol] → ADP [cytosol] + H+ [cytosol] + Phosphate [cytosol] + Phosphatidylglycerol (ditetradecanoyl, n-C14:0) [periplasm]
   Genes: WP_091260480.1 or WP_091260540.1

65. Phosphatidylglycerol transport via ABC system (n-C16:0, periplasm)
   ATP [cytosol] + H2O [cytosol] + Phosphatidylglycerol (dihexadecanoyl, n-C16:0) [cytosol] → ADP [cytosol] + H+ [cytosol] + Phosphate [cytosol] + Phosphatidylglycerol (dihexadecanoyl, n-C16:0) [periplasm]
   Genes: WP_091260480.1 or WP_091260540.1

66. Phosphatidylglycerol transport via ABC system (n-C16:1, periplasm)
   ATP [cytosol] + H2O [cytosol] + Phosphatidylglycerol (dihexadec-9-enoyl, n-C16:1) [cytosol] → ADP [cytosol] + H+ [cytosol] + Phosphate [cytosol] + Phosphatidylglycerol (dihexadec-9-enoyl, n-C16:1) [periplasm]
   Genes: WP_091260480.1 or WP_091260540.1

67. Phosphatidylglycerol transport via ABC system (n-C18:0, periplasm)
   ATP [cytosol] + H2O [cytosol] + Phosphatidylglycerol (dioctadecanoyl, n-C18:0) [cytosol] → ADP [cytosol] + H+ [cytosol] + Phosphate [cytosol] + Phosphatidylglycerol (dioctadecanoyl, n-C18:0) [periplasm]
   Genes: WP_091260480.1 or WP_091260540.1

68. Phosphatidylglycerol transport via ABC system (n-C18:1, periplasm)
   ATP [cytosol] + H2O [cytosol] + Phosphatidylglycerol (dioctadec-11-enoyl, n-C18:1) [cytosol] → ADP [cytosol] + H+ [cytosol] + Phosphate [cytosol] + Phosphatidylglycerol (dioctadec-11-enoyl, n-C18:1) [periplasm]
   Genes: WP_091260480.1 or WP_091260540.1

69. Protoheme transport via ABC system (periplasm), EC 3.6.3.41
   ATP [cytosol] + H2O [cytosol] + Protoheme [cytosol] → ADP [cytosol] + H+ [cytosol] + Phosphate [cytosol] + Protoheme [periplasm]
   Genes: tgt [WP_057897924_1] and yajC [WP_057897925_1] and WP_091260099.1

70. Na+/Propionate symporter (periplasm)
   Sodium [periplasm] + Propionate (n-C3:0) [periplasm] → Sodium [cytosol] + Propionate (n-C3:0) [cytosol]
   Genes: K3F53_RS03055 [WP_057899872_1]

71. L-proline reversible transport via proton symport (periplasm)
   H+ [periplasm] + L-Proline [periplasm] ⇌ H+ [cytosol] + L-Proline [cytosol]

72. Na+/Proline-L symporter (periplasm)
   Sodium [periplasm] + L-Proline [periplasm] → Sodium [cytosol] + L-Proline [cytosol]
   Genes: K3F53_RS03055 [WP_057899872_1]

73. Putrescine transport via ABC system (periplasm), EC 3.6.3.31
   ATP [cytosol] + H2O [cytosol] + Putrescine [periplasm] → ADP [cytosol] + H+ [cytosol] + Phosphate [cytosol] + Putrescine [cytosol]
   Genes: WP_091260359.1

74. Putrescine transport in via proton symport
   H+ [periplasm] + Putrescine [periplasm] → H+ [cytosol] + Putrescine [cytosol]
   Genes: K3F53_RS01730 [WP_057900082_1]

75. L-serine reversible transport via proton symport (periplasm)
   H+ [periplasm] + L-Serine [periplasm] ⇌ H+ [cytosol] + L-Serine [cytosol]

76. L-serine via sodium symport (periplasm)
   Sodium [periplasm] + L-Serine [periplasm] → Sodium [cytosol] + L-Serine [cytosol]
   Genes: K3F53_RS18055 [WP_057897317_1]

77. Taurine transport via ABC system (periplasm), EC 3.6.3.36
   ATP [cytosol] + H2O [cytosol] + Taurine [periplasm] → ADP [cytosol] + H+ [cytosol] + Phosphate [cytosol] + Taurine [cytosol]

78. L-threonine reversible transport via proton symport (periplasm)
   H+ [periplasm] + L-Threonine [periplasm] ⇌ H+ [cytosol] + L-Threonine [cytosol]

79. L-threonine  via sodium symport (periplasm)
   Sodium [periplasm] + L-Threonine [periplasm] → Sodium [cytosol] + L-Threonine [cytosol]
   Genes: K3F53_RS18055 [WP_057897317_1]

80. L-tyrosine reversible transport via proton symport (periplasm)
   H+ [periplasm] + L-Tyrosine [periplasm] ⇌ H+ [cytosol] + L-Tyrosine [cytosol]
   Genes: WP_057897730.1

81. L-valine transport via ABC system (periplasm)
   ATP [cytosol] + H2O [cytosol] + L-Valine [periplasm] → ADP [cytosol] + H+ [cytosol] + Phosphate [cytosol] + L-Valine [cytosol]
   Genes: WP_057899585.1 and WP_057899586.1 and WP_057899588.1 and K3F53_RS02625 [WP_057899942_1] and WP_091259835.1

82. D-arabinose transport via proton symport (periplasm)
   H+ [periplasm] + D Arabinose [periplasm] → H+ [cytosol] + D Arabinose [cytosol]
   Genes: K3F53_RS18430 [WP_057897265_1]

83. D-arabinose transport via proton antiport (periplasm)
   H+ [periplasm] + D Arabinose [cytosol] → H+ [cytosol] + D Arabinose [periplasm]
   Genes: WP_091260148.1

84. Glutathione export via ABC system (cytoplasm to periplasm)
   ATP [cytosol] + Reduced glutathione [cytosol] + H2O [cytosol] → ADP [cytosol] + H+ [cytosol] + Phosphate [cytosol] + Reduced glutathione [periplasm]
   Genes: K3F53_RS03020 [WP_057899877_1]

85. Reduced glutathione via ABC system (periplasm)
   ATP [cytosol] + H2O [cytosol] + Reduced glutathione [periplasm] → ADP [cytosol] + Reduced glutathione [cytosol] + H+ [cytosol] + Phosphate [cytosol]

86. L-lysine transport via ABC system (periplasm), EC 3.6.3.21
   ATP [cytosol] + H2O [cytosol] + L-Lysine [periplasm] → ADP [cytosol] + H+ [cytosol] + L-Lysine [cytosol] + Phosphate [cytosol]
   Genes: K3F53_RS13855 [WP_057898018_1] and K3F53_RS15825 [WP_091260838_1]

87. L-lysine transport out via proton antiport (cytoplasm to periplasm)
   L-Lysine [cytosol] + H+ [periplasm] → H+ [cytosol] + L-Lysine [periplasm]
   Genes: K3F53_RS03165 [WP_057899844_1]

88. L-lysine transport in via proton symport (periplasm)
   H+ [periplasm] + L-Lysine [periplasm] → H+ [cytosol] + L-Lysine [cytosol]
   Genes: K3F53_RS08470 [WP_057898979_1] or K3F53_RS10005 [WP_082705965_1]

89. Succinate transport via proton symport (2 H) (periplasm)
   2 H+ [periplasm] + Succinate [periplasm] → 2 H+ [cytosol] + Succinate [cytosol]
   Genes: K3F53_RS13560 [WP_057900250_1]

90. Tartrate/succinate antiporter (periplasm)
   Succinate [cytosol] + L-tartrate [periplasm] ⇌ L-tartrate [cytosol] + Succinate [periplasm]

Genes: K3F53_RS13120, K3F53_RS09070, K3F53_RS13165, K3F53_RS02520, K3F53_RS18430, K3F53_RS13855, K3F53_RS15825, K3F53_RS13560, K3F53_RS09695, WP_082705920.1, K3F53_RS14940, WP_091260148.1, lldP, K3F53_RS07735, K3F53_RS05630, K3F53_RS03020, WP_057899585.1, WP_057899586.1, WP_057899588.1, K3F53_RS02625, WP_091259835.1, K3F53_RS08470, K3F53_RS10005, K3F53_RS03165, WP_091260480.1, WP_091260540.1, tgt, yajC, WP_091260099.1, K3F53_RS03055, WP_091260359.1, K3F53_RS01730, K3F53_RS18055, WP_057897730.1